Pathway: Valine, leucine and isoleucine degradation - Kosmotoga olearia
KEGG pathway kol00280
Organism: Kosmotoga olearia (Prokaryotes > Bacteria > Thermotogota > Kosmotoga)
Projected from a reference pathway through KEGG orthologs, so not all of it need apply to this organism.
Class: Metabolism > Amino acid metabolism

Propanoyl-CoA metabolism, propanoyl-CoA => succinyl-CoA (module M00741, partly present)
(1) Propanoyl-CoA => (S)-Methylmalonyl-CoA. Reaction R01859. No gene is listed for this step.
(2) (S)-Methylmalonyl-CoA <=> (R)-Methylmalonyl-CoA. (R)-Methylmalonyl-CoA <=> (S)-Methylmalonyl-CoA (R02765, EC 5.1.99.1). Catalysed by methylmalonyl-CoA/ethylmalonyl-CoA epimerase: Kole_1369.
(3) (R)-Methylmalonyl-CoA <=> Succinyl-CoA (R00833, EC 5.4.99.2). Catalysed by methylmalonyl-CoA mutase, N-terminal domain: Kole_1372; methylmalonyl-CoA mutase, C-terminal domain: Kole_1371.

Further reactions
- L-Leucine <=> 4-Methyl-2-oxopentanoate. L-Leucine + 2-Oxoglutarate <=> 4-Methyl-2-oxopentanoate + L-Glutamate (R01090, EC 2.6.1.42). Catalysed by branched-chain amino acid aminotransferase: Kole_0349.
- Enzyme N6-(dihydrolipoyl)lysine => Enzyme N6-(lipoyl)lysine. Enzyme N6-(dihydrolipoyl)lysine + NAD+ <=> Enzyme N6-(lipoyl)lysine + NADH + H+ (R07618, EC 1.8.1.4). Catalysed by dihydrolipoyl dehydrogenase: Kole_1390.
- Acetyl-CoA <=> Acetoacetyl-CoA. 2 Acetyl-CoA <=> CoA + Acetoacetyl-CoA (R00238, EC 2.3.1.9). Catalysed by acetyl-CoA C-acetyltransferase: Kole_0598.
- L-Valine <=> 3-Methyl-2-oxobutanoic acid. L-Valine + 2-Oxoglutarate <=> 3-Methyl-2-oxobutanoic acid + L-Glutamate (R01214, EC 2.6.1.42). Catalysed by branched-chain amino acid aminotransferase: Kole_0349.
- L-Isoleucine <=> (S)-3-Methyl-2-oxopentanoic acid. L-Isoleucine + 2-Oxoglutarate <=> (S)-3-Methyl-2-oxopentanoic acid + L-Glutamate (R02199, EC 2.6.1.42). Catalysed by branched-chain amino acid aminotransferase: Kole_0349.
